Pentose phosphate pathway - Opacimonas immobilis
KEGG pathway oim00030
Organism: Opacimonas immobilis (Prokaryotes > Bacteria > other Gammaproteobacteria > Opacimonas)
Projected from a reference pathway through KEGG orthologs, so not all of it need apply to this organism.
Only part of this genome's gene assignments is listed here.
Class: Metabolism > Carbohydrate metabolism

[Pentose phosphate pathway (Pentose phosphate cycle) (module M00004, complete in this genome)]
1. beta-D-Glucose 6-phosphate => D-Glucono-1,5-lactone 6-phosphate. beta-D-Glucose 6-phosphate + NADP+ <=> D-Glucono-1,5-lactone 6-phosphate + NADPH + H+ (R02736, EC 1.1.1.363, 1.1.1.49). Catalysed by glucose-6-phosphate 1-dehydrogenase: zwf (ACM613_10605). Alternatively: beta-D-Glucose 6-phosphate + NAD+ <=> D-Glucono-1,5-lactone 6-phosphate + NADH + H+ (R10907, EC 1.1.1.363). Catalysed by glucose-6-phosphate 1-dehydrogenase: zwf.
2. D-Glucono-1,5-lactone 6-phosphate => 6-Phospho-D-gluconate. D-Glucono-1,5-lactone 6-phosphate + H2O <=> 6-Phospho-D-gluconate (R02035, EC 3.1.1.31). Catalysed by 6-phosphogluconolactonase: pgl (ACM613_10600).
3. 6-Phospho-D-gluconate => D-Ribulose 5-phosphate. 6-Phospho-D-gluconate + NADP+ <=> D-Ribulose 5-phosphate + CO2 + NADPH + H+ (R01528, EC 1.1.1.44). Catalysed by 6-phosphogluconate dehydrogenase: gnd (ACM613_02015). Alternatively: 6-Phospho-D-gluconate + NAD+ <=> D-Ribulose 5-phosphate + CO2 + NADH + H+ (R10221, EC 1.1.1.343). Catalysed by 6-phosphogluconate dehydrogenase: gnd.
4. D-Ribulose 5-phosphate <=> D-Xylulose 5-phosphate (R01529, EC 5.1.3.1). Catalysed by ribulose-phosphate 3-epimerase: rpe (ACM613_01565).
5. From the product of step 3: D-Ribulose 5-phosphate <=> D-Ribose 5-phosphate. D-Ribose 5-phosphate <=> D-Ribulose 5-phosphate (R01056, EC 5.3.1.6). Catalysed by ribose 5-phosphate isomerase A: rpiA (ACM613_05840).
6. D-Ribose 5-phosphate + D-Xylulose 5-phosphate <=> Sedoheptulose 7-phosphate + D-Glyceraldehyde 3-phosphate. Sedoheptulose 7-phosphate + D-Glyceraldehyde 3-phosphate <=> D-Ribose 5-phosphate + D-Xylulose 5-phosphate (R01641, EC 2.2.1.1). Catalysed by transketolase: tkt (ACM613_05575).
7. Sedoheptulose 7-phosphate + D-Glyceraldehyde 3-phosphate <=> D-Erythrose 4-phosphate + D-Fructose 6-phosphate (R08575, EC 2.2.1.2). Catalysed by transaldolase: tal (ACM613_05495).
8. D-Erythrose 4-phosphate + D-Xylulose 5-phosphate <=> D-Fructose 6-phosphate + D-Glyceraldehyde 3-phosphate. D-Fructose 6-phosphate + D-Glyceraldehyde 3-phosphate <=> D-Erythrose 4-phosphate + D-Xylulose 5-phosphate (R01067, EC 2.2.1.1). Catalysed by transketolase: tkt.
9. D-Fructose 6-phosphate <=> alpha-D-Glucose 6-phosphate. alpha-D-Glucose 6-phosphate <=> D-Fructose 6-phosphate (R13199, EC 5.3.1.9). Catalysed by glucose-6-phosphate isomerase: pgi (ACM613_05490).
10. alpha-D-Glucose 6-phosphate <=> beta-D-Glucose 6-phosphate (R02739, EC 5.3.1.9). Catalysed by glucose-6-phosphate isomerase: pgi.

[Further reactions]
  6-Phospho-D-gluconate => 2-Dehydro-3-deoxy-6-phospho-D-gluconate. 6-Phospho-D-gluconate <=> 2-Dehydro-3-deoxy-6-phospho-D-gluconate + H2O (R02036, EC 4.2.1.12). Catalysed by phosphogluconate dehydratase: edd (ACM613_10595).
  alpha-D-Glucose 6-phosphate <=> beta-D-Fructose 6-phosphate (R02740, EC 5.3.1.9). Catalysed by glucose-6-phosphate isomerase: pgi.
  alpha-D-Ribose 1-phosphate <=> D-Ribose 5-phosphate (R01057, EC 5.4.2.2). Catalysed by phosphoglucomutase: pgm (ACM613_09455).

[Modules complete in this genome]
  Pentose phosphate pathway (Pentose phosphate cycle) (M00004)
  Pentose phosphate pathway, oxidative phase, glucose-6P => ribulose-5P (M00006)
  Pentose phosphate pathway, non-oxidative phase, fructose-6P => ribose-5P (M00007)
  Entner-Doudoroff pathway, glucose-6P => glyceraldehyde-3P + pyruvate (M00008)
